Taurine and hypotaurine metabolism - Citrobacter freundii CFNIH1
KEGG pathway cfd00430
Organism: Citrobacter freundii CFNIH1 (Prokaryotes > Bacteria > Enterobacteria > Citrobacter)
Derived from the reference map by orthology, which does not show that the pathway is active here.
Class: Metabolism > Metabolism of other amino acids

Phosphate acetyltransferase-acetate kinase pathway, acetyl-CoA => acetate (module M00579, complete in this genome):
1) Acetyl-CoA <=> Acetyl phosphate. Acetyl-CoA + Orthophosphate <=> CoA + Acetyl phosphate (R00230, EC 2.3.1.8). Catalysed by phosphate acetyltransferase: CFNIH1_23035.
2) Acetyl phosphate <=> Acetate. ATP + Acetate <=> ADP + Acetyl phosphate (R00315, EC 2.7.2.1). Catalysed by acetate kinase: CFNIH1_23030.

Further reactions:
Taurine => 5-L-Glutamyl-taurine. (5-L-Glutamyl)-peptide + Taurine <=> Peptide + 5-L-Glutamyl-taurine (R01687, EC 2.3.2.2). Catalysed by gamma-glutamyltranspeptidase / glutathione hydrolase: ggt (CFNIH1_04850).
Taurine => Aminoacetaldehyde + Sulfite. Taurine + 2-Oxoglutarate + Oxygen <=> Sulfite + Aminoacetaldehyde + Succinate + CO2 (R05320, EC 1.14.11.17). Catalysed by taurine dioxygenase: tauD (CFNIH1_11920).

Compounds on the reference map, across all species:
Pyruvate; Acetyl-CoA; L-Glutamate; 2-Oxoglutarate; Acetate; L-Alanine; Acetaldehyde; Sulfite; L-Cysteine; Acetyl phosphate; Taurine; L-Cysteate; Hypotaurine; Sulfoacetaldehyde; 3-Sulfino-L-alanine; Cysteamine; Taurocyamine; N-Phosphotaurocyamine; Taurocholate; 2-Hydroxyethanesulfonate; 5-L-Glutamyl-taurine; Aminoacetaldehyde; Sulfoacetate; Sulfoacetyl-CoA

Modules complete in this genome:
Phosphate acetyltransferase-acetate kinase pathway, acetyl-CoA => acetate (M00579)

Related pathways:
Cysteine and methionine metabolism; Cyanoamino acid metabolism; Glutathione metabolism; Pyruvate metabolism; Sulfur metabolism
